Metabolic network seed_Seed192222_1 of Campylobacter jejuni subsp. jejuni serotype O:2 (strain ATCC 700819 / NCTC 11168): one group of reactions.

- S-ribosylhomocysteine lyase (rxn05958): (S)-4,5-dihydroxypentane-2,3-dione + L-homocysteine <=> S-(5-deoxy-D-ribos-5-yl)-L-homocysteine [cytoplasm]. Genes: peg.1123
- Cystathionine L-homocysteine-lyase (deaminating) (rxn00950): D-cystathionine + H2O => L-homocysteine + pyruvate + NH4(+) [cytoplasm]. Genes: peg.1313 and peg.1314
- L-Cysteine hydrogen-sulfide-lyase (deaminating; pyruvate-forming) (rxn00566): L-cysteine + H2O => hydrogen sulfide + H(+) + pyruvate + NH4(+) [cytoplasm]. Genes: peg.1313 and peg.1314

Group: Lyases: carbon-sulfur lyases (EC 4.4)
